MapMan bin: Carbohydrate metabolism > starch metabolism > degradation > phosphorylation > phosphoglucan, water dikinase (PWD)
Species: Carica papaya
Database: MapMan bin assignment (PLAZA 5.0)
Identifier: 3.2.3.1.2
Parent bin: Carbohydrate metabolism > starch metabolism > degradation > phosphorylation

Genes assigned to this bin (2):
- Cpa.g.sc502.2
- Cpa.g.sc8.311
